Organism: Streptomyces fulvorobeus. Proteins placed by automatic annotation (unreviewed entries).

Sub-pathway: L-valine from pyruvate
Step 1 of 4: acetolactate synthase (EC 2.2.1.6). Genes: ilvH (Sfulv_43760, A0A7J0CAJ4), Sfulv_43750 (A0A7J0CCP6)
  2 pyruvate + H(+) = (2S)-2-acetolactate + CO2 [RHEA:25249]
Step 2 of 4: ketol-acid reductoisomerase (NADP(+)) (EC 1.1.1.86); ketol-acid reductoisomerase [NAD(P)(+)] (EC 1.1.1.383). Genes: ilvC1 (Sfulv_43770, A0A7J0CCY0)
  (2R)-2,3-dihydroxy-3-methylbutanoate + NADP(+) = (2S)-2-acetolactate + NADPH + H(+) [RHEA:22068]
  (2R,3R)-2,3-dihydroxy-3-methylpentanoate + NADP(+) = (S)-2-ethyl-2-hydroxy-3-oxobutanoate + NADPH + H(+) [RHEA:13493]
Step 3 of 4: dihydroxy-acid dehydratase (EC 4.2.1.9). Genes: ilvD (Sfulv_26410, A0A7J0C5T8)
  (2R)-2,3-dihydroxy-3-methylbutanoate = 3-methyl-2-oxobutanoate + H2O [RHEA:24809]
  (2R,3R)-2,3-dihydroxy-3-methylpentanoate = (S)-3-methyl-2-oxopentanoate + H2O [RHEA:27694]
Step 4 of 4: branched-chain-amino-acid transaminase (EC 2.6.1.42). Genes: ilvE_1 (Sfulv_00150, A0A7J0BZR3), ilvE_2 (Sfulv_43890, A0A7J0CB02)
  L-isoleucine + 2-oxoglutarate = (S)-3-methyl-2-oxopentanoate + L-glutamate [RHEA:24801]
  L-leucine + 2-oxoglutarate = 4-methyl-2-oxopentanoate + L-glutamate [RHEA:18321]
  L-valine + 2-oxoglutarate = 3-methyl-2-oxobutanoate + L-glutamate [RHEA:24813]

Pathway: L-valine biosynthesis (amino-acid biosynthesis) in Streptomyces fulvorobeus.
